# Coenzyme metabolism > prenylquinone biosynthesis > plastoquinone biosynthesis > MSBQ-methyltransferase (APG1)

Organism: Carpinus fangiana
Source: MapMan bin assignment (PLAZA 5.0)

Genes assigned to this bin (3):
- Cfa006210
- Cfa006211
- Cfa008416

Identifier: 7.8.4.2
Parent bin: Coenzyme metabolism > prenylquinone biosynthesis > plastoquinone biosynthesis
